Pathway: Vitamin B6 metabolism - Arcobacter ellisii
KEGG pathway aell00750
Organism: Arcobacter ellisii (Prokaryotes > Bacteria > Campylobacterota > Arcobacter)
Derived from the reference map by orthology, which does not show that the pathway is active here.
Class: Metabolism > Metabolism of cofactors and vitamins

Pyridoxal phosphate biosynthesis, erythrose-4P => pyridoxal-P (module M00124, partly present)
1. D-Erythrose 4-phosphate <=> 4-Phospho-D-erythronate. Reaction R01825. No gene is listed for this step.
2. 4-Phospho-D-erythronate <=> 2-Oxo-3-hydroxy-4-phosphobutanoate. Reaction R04210. No gene is listed for this step.
3. 2-Oxo-3-hydroxy-4-phosphobutanoate <=> O-Phospho-4-hydroxy-L-threonine. Reaction R05085. No gene is listed for this step.
4. O-Phospho-4-hydroxy-L-threonine => 2-Amino-3-oxo-4-phosphonooxybutyrate. O-Phospho-4-hydroxy-L-threonine + NAD+ <=> 2-Amino-3-oxo-4-phosphonooxybutyrate + NADH + H+ (R05681, EC 1.1.1.262). Catalysed by 4-hydroxythreonine-4-phosphate dehydrogenase: pdxA (AELL_0830).
5. 2-Amino-3-oxo-4-phosphonooxybutyrate => 3-Amino-2-oxopropyl phosphate. 2-Amino-3-oxo-4-phosphonooxybutyrate <=> 3-Amino-2-oxopropyl phosphate + CO2 (R07406, EC 1.1.1.262). Catalysed by 4-hydroxythreonine-4-phosphate dehydrogenase: pdxA.
6. 3-Amino-2-oxopropyl phosphate => Pyridoxine phosphate. 3-Amino-2-oxopropyl phosphate + 1-Deoxy-D-xylulose 5-phosphate <=> Pyridoxine phosphate + Orthophosphate + 2 H2O (R05838, EC 2.6.99.2). Catalysed by pyridoxine 5-phosphate synthase: pdxJ (AELL_0831).
7. Pyridoxine phosphate => Pyridoxal phosphate. Pyridoxine phosphate + Oxygen <=> Hydrogen peroxide + Pyridoxal phosphate (R00278, EC 1.4.3.5). Catalysed by pyridoxamine 5'-phosphate oxidase: pdxH (AELL_1918).

Further reactions
- O-Phospho-4-hydroxy-L-threonine => 4-Hydroxy-L-threonine. O-Phospho-4-hydroxy-L-threonine + H2O <=> 4-Hydroxy-L-threonine + Orthophosphate (R05086, EC 4.2.3.1). Catalysed by threonine synthase: thrC (AELL_2523).
- Pyridoxine <=> Pyridoxal. Pyridoxine + Oxygen <=> Pyridoxal + Hydrogen peroxide (R01711, EC 1.4.3.5). Catalysed by pyridoxamine 5'-phosphate oxidase: pdxH.
- Pyridoxamine phosphate => Pyridoxal phosphate. Pyridoxamine phosphate + H2O + Oxygen <=> Pyridoxal phosphate + Ammonia + Hydrogen peroxide (R00277, EC 1.4.3.5). Catalysed by pyridoxamine 5'-phosphate oxidase: pdxH.
- Pyridoxamine <=> Pyridoxal. Pyridoxamine + H2O + Oxygen <=> Pyridoxal + Ammonia + Hydrogen peroxide (R01710, EC 1.4.3.5). Catalysed by pyridoxamine 5'-phosphate oxidase: pdxH.
